# Photosynthesis > photophosphorylation > photosystem II > photosynthetic acclimation > regulatory phosphorylation > phosphatase (PBCP)

Organism: Musa acuminata
Source: MapMan bin assignment (PLAZA 5.0)

Genes assigned to this bin (1):
- Ma10_g01450

Identifier: 1.1.1.5.1.4
Parent bin: Photosynthesis > photophosphorylation > photosystem II > photosynthetic acclimation > regulatory phosphorylation
